Molybdopterin biosynthesis in Agrobacterium tumefaciens str. B6

Class: Cofactor biosynthesis. Proteins placed by automatic annotation (unreviewed entries).

Member: molybdopterin synthase (EC 2.8.1.12). Genes: moaE (AGR4A_Cc80160, A0A822V4J1)
  2 [molybdopterin-synthase sulfur-carrier protein]-C-terminal-Gly-aminoethanethioate + cyclic pyranopterin phosphate + H2O = molybdopterin + 2 [molybdopterin-synthase sulfur-carrier protein]-C-terminal Gly-Gly + 2 H(+) [RHEA:26333]
Member: molybdopterin molybdotransferase (EC 2.10.1.1). Genes: AGR4A_Cc170102 (A0A822UXG8)
  adenylyl-molybdopterin + molybdate = Mo-molybdopterin + AMP + H(+) [RHEA:35047]
Member: GTP 3',8-cyclase (EC 4.1.99.22). Genes: moaA (AGR4A_Cc170108, A0A822UYJ9)
  GTP + AH2 + S-adenosyl-L-methionine = (8S)-3',8-cyclo-7,8-dihydroguanosine 5'-triphosphate + 5'-deoxyadenosine + L-methionine + A + H(+) [RHEA:49576]
Member: cyclic pyranopterin monophosphate synthase (EC 4.6.1.17). Genes: moaC (AGR4A_Cc170101, A0A822UYF0)
  (8S)-3',8-cyclo-7,8-dihydroguanosine 5'-triphosphate = cyclic pyranopterin phosphate + diphosphate [RHEA:49580]
Other members. Genes: moaB (AGR4A_Cc40158, A0A822V1K9)
